EMBL GEMs Algoriella xinjiangensis XJ109: Lipids
Organism: Algoriella xinjiangensis XJ109
7 reactions and 7 genes.
The model file names no subsystems; reactions are grouped by the subsystem or pathway that their identifiers have in BiGG, VMH, KEGG or MetaCyc, so a group may be only a fragment of its pathway.

reaction | equation | compartment | EC | gene rule | PMID
Acetyl CoA C acyltransferase  decanoyl CoA | Acetyl-CoA + Decanoyl CoA <-> 3-Oxododecanoyl-CoA + CoA | cytosol | 2.3.1.16 | WP_092906902.1 | -
Acetyl CoA C acyltransferase  dodecanoyl CoA | Acetyl-CoA + Dodecanoyl CoA n C120CoA <-> 3-Oxotetradecanoyl-CoA + CoA | cytosol | - | WP_092906902.1 | -
Acyl CoA dehydrogenase  2 methylbutnoyl CoA | O2 + 2 2-Methylbutanoyl-CoA -> 2 H2O + 2 Trans-2-Methylbut-2-enoyl-CoA | cytosol | 1.3.99.2 | WP_092906900.1 or WP_092907406.1 | -
Acyl CoA dehydrogenase  decanoyl CoA | NAD+ + Decanoyl CoA <-> Trans-Dec-2-enoyl-CoA + H+ + NADH | cytosol | 1.1.1, 1.3.99.3 | WP_092906321.1 | -
Acyl CoA dehydrogenase  dodecanoyl CoA | NAD+ + Dodecanoyl CoA n C120CoA <-> H+ + NADH + Trans Dodec 2 enoyl CoA | cytosol | - | WP_092906321.1 | -
3 hydroxyacyl CoA dehydrogenase | NAD+ + 3-Hydroxy-2-methylpropanoate -> H+ + NADH + S Methylmalonate semialdehyde | cytosol | - | WP_092906904.1 | -
B-ketoacyl synthetase (n-C14:0) | Acetyl-CoA + 17 H+ + 6 Malonyl-CoA + 12 NADPH -> 6 CO2 + 7 CoA + 5 H2O + 12 NADP+ + Tetradecanoate (n-C14:0) | cytosol | 2.3.1.41 | WP_092908304.1 and WP_092908821.1 | -